MapMan bin: Protein homeostasis > ubiquitin-proteasome system > 26S proteasome > 19S regulatory particle
Species: Lolium perenne
Database: MapMan bin assignment (PLAZA 5.0)
Identifier: 19.2.5.2
Parent bin: Protein homeostasis > ubiquitin-proteasome system > 26S proteasome
Child terms with annotated genes: Protein homeostasis > ubiquitin-proteasome system > 26S proteasome > 19S regulatory particle > ATPase components (11); Protein homeostasis > ubiquitin-proteasome system > 26S proteasome > 19S regulatory particle > non-ATPase components (22)

Protein homeostasis > ubiquitin-proteasome system > 26S proteasome > 19S regulatory particle > ATPase components (11):
- V3.Lp_chr1_0G13180
- V3.Lp_chr2_0G512
- V3.Lp_chr6_0G17900
- V3.Lp_chr6_0G19002
- V3.Lp_chr6_0G6388
- V3.Lp_chr6_0G6634
- V3.Lp_chr6_0G8314
- V3.Lp_chr7_0.1G10182
- V3.Lp_chr7_0.1G12394
- V3.Lp_chr7_0.1G1664
- V3.Lp_chr7_0.1G8916

Protein homeostasis > ubiquitin-proteasome system > 26S proteasome > 19S regulatory particle > non-ATPase components (22):
V3.Lp_chr1_0G11988, V3.Lp_chr1_0G13652, V3.Lp_chr2_0G17188, V3.Lp_chr2_0G20368, V3.Lp_chr2_0G20380, V3.Lp_chr2_0G20794, V3.Lp_chr2_0G20892, V3.Lp_chr2_0G22038, V3.Lp_chr3_0G10284, V3.Lp_chr3_0G18316, V3.Lp_chr4_0G23520, V3.Lp_chr4_0G24654, V3.Lp_chr4_0G29146, V3.Lp_chr4_0G860, V3.Lp_chr5_0G17776, V3.Lp_chr6_0G11056, V3.Lp_chr6_0G2378, V3.Lp_chr6_0G2850, V3.Lp_chr6_0G5744, V3.Lp_chr7_0.1G5134, V3.Lp_chr7_0.1G7378, V3.Lp_scaffold_7337G2
